Organism: Solanum tuberosum
Source: MapMan bin assignment (PLAZA 5.0)

Genes assigned to this bin (1):
- LOC102605220 (AP-4 complex subunit sigma)

MapMan bin: Vesicle trafficking > post-Golgi trafficking > clathrin coated vesicle (CCV) machinery > AP-4 vacuole cargo adaptor complex > small subunit sigma (AP4S)
Identifier: 22.3.1.5.4
Parent bin: Vesicle trafficking > post-Golgi trafficking > clathrin coated vesicle (CCV) machinery > AP-4 vacuole cargo adaptor complex
